One subsystem of Gut microbiome atlas model msp_1994, a genome-scale metabolic model of unclassified Prevotella (metagenomic species pangenome msp_1994): 3 reactions.
The model file names no subsystems; reactions are grouped by the subsystem or pathway that their identifiers have in BiGG, VMH, KEGG or MetaCyc, so a group may be only a fragment of its pathway.

- L-Glutamate <=> D-Glutamate in the cytosol. L-Glutamate racemase (EC 5.1.1.3), no gene assigned.
- ATP + D-Glutamate + UDP-N-acetylmuramoyl-L-alanine => ADP + Phosphate + H+ + UDP-N-acetylmuramoyl-L-alanyl-D-glutamate in the cytosol. UDP-N-acetylmuramoyl-L-alanine:D-glutamate ligase(ADP-forming) (EC 6.3.2.9), no gene assigned.
- ATP + L-Alanine + UDP-MurNAc => ADP + Phosphate + H+ + UDP-N-acetylmuramoyl-L-alanine in the cytosol. UDP-N-acetylmuramate:L-alanine ligase (ADP-forming) (EC 6.3.2.8), no gene assigned.

Subsystem: D-Glutamine and D-glutamate metabolism